D-ribose degradation in Klenkia soli

Class: Carbohydrate metabolism. Proteins placed by automatic annotation (unreviewed entries).

Sub-pathway: D-ribose 5-phosphate from beta-D-ribopyranose
Step 2 of 2: ribokinase (EC 2.7.1.15). Genes: rbsK (SAMN05660199_04392, A0A1H0U6N3)
  D-ribose + ATP = D-ribose 5-phosphate + ADP + H(+) [RHEA:13697]
